SLC5A10: predicted functional interactions
Reactome functional interaction network. Organism: Homo sapiens.

SLC5A10 has a predicted functional interaction (classifier score) with SLC5A11 (0.89), SLC5A9 (0.93).